Vesicle trafficking > post-Golgi trafficking > vesicle tethering > RAB-GTPase activities > B-class RAB GTPase
Marchantia polymorpha, MapMan bin assignment (PLAZA 5.0)

Identifier: 22.3.4.1.2
Parent bin: Vesicle trafficking > post-Golgi trafficking > vesicle tethering > RAB-GTPase activities

Genes assigned to this bin (1):
- Mapoly0170s0032
